A KEGG organism pathway
Organism: Effusibacillus dendaii (Prokaryotes > Bacteria > Bacilli > Effusibacillus)
The steps and any description are KEGG's general ones. This genome's genes are matched to them by orthology.

Genes:
  recJ (skT53_31210): single-stranded-DNA-specific exonuclease RecJ [K07462; EC 3.1.-.-]
  ssb (skT53_24910): single-stranded DNA-binding protein [K03111]
  recF (skT53_24530): DNA replication and repair protein RecF [K03629]
  recO (skT53_11990): DNA repair protein RecO [K03584]
  recR (skT53_24300): recombination protein RecR [K06187]
  recA (skT53_07320): protein RecA [K03553]
  polA (skT53_30170): DNA polymerase I [K02335; EC 2.7.7.7]
  ruvA (skT53_31070): Holliday junction ATP-dependent DNA helicase RuvA [K03550]
  ruvB (skT53_31080): Holliday junction ATP-dependent DNA helicase RuvB [K03551; EC 5.6.2.4]
  ruvC (skT53_31060): crossover junction endodeoxyribonuclease RuvC [K01159; EC 3.1.21.10]
  recG (skT53_01190): ATP-dependent DNA helicase RecG [K03655; EC 5.6.2.4]
  skT53_30010: DNA-directed DNA polymerase [K02337; EC 2.7.7.7]
  polC (skT53_02860): DNA polymerase III PolC-type [K03763; EC 2.7.7.7]
  dnaN (skT53_24550): DNA polymerase III subunit beta [K02338; EC 2.7.7.7]
  dnaX (skT53_24320): DNA polymerase III subunit gamma/tau [K02343; EC 2.7.7.7]
  yqeN (skT53_35780): hypothetical protein [K02340; EC 2.7.7.7]
  holB (skT53_24220): DNA polymerase III subunit delta' [K02341; EC 2.7.7.7]
  skT53_02100: hypothetical protein [K02342; EC 2.7.7.7]
  skT53_14940: hypothetical protein [K02342; EC 2.7.7.7]
  priA (skT53_01070): primosomal protein N' [K04066; EC 5.6.2.4]

The pathway described above: Homologous recombination - Effusibacillus dendaii
KEGG pathway eff03440
Class: Genetic Information Processing > Replication and repair
